Protein ubiquitination in Cristinia sonorae

Class: Protein modification. Proteins placed by automatic annotation (unreviewed entries).

Other members. Genes: BXZ70DRAFT_1010174 (A0A8K0UJH1), BXZ70DRAFT_991018 (A0A8K0UKM1), BXZ70DRAFT_894664 (A0A8K0ULB0), BXZ70DRAFT_894630 (A0A8K0ULL6), BXZ70DRAFT_942755 (A0A8K0UP11), BXZ70DRAFT_906545 (A0A8K0UPT6), BXZ70DRAFT_1020566 (A0A8K0URY2), BXZ70DRAFT_926760 (A0A8K0US21), BXZ70DRAFT_930754 (A0A8K0US44), BXZ70DRAFT_63905 (A0A8K0USF1), BXZ70DRAFT_922207 (A0A8K0UVJ5), BXZ70DRAFT_403238 (A0A8K0UX94), BXZ70DRAFT_960793 (A0A8K0XK32), BXZ70DRAFT_978465 (A0A8K0XL36), BXZ70DRAFT_237647 (A0A8K0XPI9), BXZ70DRAFT_931813 (A0A8K0XQS4), BXZ70DRAFT_927316 (A0A8K0XS17), BXZ70DRAFT_915140 (A0A8K0XUA1), BXZ70DRAFT_1014411 (A0A8K0XUR9)
